A KEGG organism pathway
Organism: Mixta theicola (Prokaryotes > Bacteria > Enterobacteria > Mixta)
Derived from the reference map by orthology, which does not show that the pathway is active here.

Reaction sequence 1
1. D-Fructose 6-phosphate => D-Glucosamine 6-phosphate. L-Glutamine + D-Fructose 6-phosphate <=> L-Glutamate + D-Glucosamine 6-phosphate (R00768, EC 2.6.1.16). Catalysed by glutamine---fructose-6-phosphate transaminase (isomerizing): glmS_2 (C7M52_03568).
2. D-Glucosamine 6-phosphate <=> alpha-D-Glucosamine 1-phosphate. alpha-D-Glucosamine 1-phosphate <=> D-Glucosamine 6-phosphate (R02060, EC 5.4.2.10). Catalysed by phosphoglucosamine mutase: glmM (C7M52_02981).
3. alpha-D-Glucosamine 1-phosphate => N-Acetyl-alpha-D-glucosamine 1-phosphate. Acetyl-CoA + alpha-D-Glucosamine 1-phosphate <=> CoA + N-Acetyl-alpha-D-glucosamine 1-phosphate (R05332, EC 2.3.1.157). Catalysed by bifunctional UDP-N-acetylglucosamine pyrophosphorylase / glucosamine-1-phosphate N-acetyltransferase: glmU (C7M52_03569).
4. N-Acetyl-alpha-D-glucosamine 1-phosphate => UDP-N-acetyl-alpha-D-glucosamine. UTP + N-Acetyl-alpha-D-glucosamine 1-phosphate <=> Diphosphate + UDP-N-acetyl-alpha-D-glucosamine (R00416, EC 2.7.7.23). Catalysed by bifunctional UDP-N-acetylglucosamine pyrophosphorylase / glucosamine-1-phosphate N-acetyltransferase: glmU.
5. UDP-N-acetyl-alpha-D-glucosamine => UDP-N-acetyl-3-(1-carboxyvinyl)-D-glucosamine. Phosphoenolpyruvate + UDP-N-acetyl-alpha-D-glucosamine <=> UDP-N-acetyl-3-(1-carboxyvinyl)-D-glucosamine + Orthophosphate (R00660, EC 2.5.1.7). Catalysed by UDP-N-acetylglucosamine 1-carboxyvinyltransferase: murA (C7M52_02996).
6. UDP-N-acetyl-3-(1-carboxyvinyl)-D-glucosamine => UDP-N-acetylmuramate. UDP-N-acetylmuramate + NAD+ <=> UDP-N-acetyl-3-(1-carboxyvinyl)-D-glucosamine + NADH + H+ (R03191, EC 1.3.1.98). Catalysed by UDP-N-acetylmuramate dehydrogenase: murB (C7M52_03849). Alternatively: UDP-N-acetylmuramate + NADP+ <=> UDP-N-acetyl-3-(1-carboxyvinyl)-D-glucosamine + NADPH + H+ (R03192, EC 1.3.1.98). Catalysed by UDP-N-acetylmuramate dehydrogenase: murB.

Reaction sequence 2
1. alpha-D-Glucose => alpha-D-Glucose 6-phosphate. ATP + alpha-D-Glucose <=> ADP + alpha-D-Glucose 6-phosphate (R01786, EC 2.7.1.2). Catalysed by glucokinase: glk (C7M52_00621).
2. alpha-D-Glucose 6-phosphate <=> D-Glucose 1-phosphate. D-Glucose 1-phosphate <=> alpha-D-Glucose 6-phosphate (R00959, EC 5.4.2.2). Catalysed by phosphoglucomutase: pgm (C7M52_02194).
3. D-Glucose 1-phosphate <=> UDP-glucose. UTP + D-Glucose 1-phosphate <=> Diphosphate + UDP-glucose (R00289, EC 2.7.7.9). Catalysed by UTP--glucose-1-phosphate uridylyltransferase: galF (C7M52_00929), galU (C7M52_01283).

Reaction sequence 3
1. alpha-D-Galactose => alpha-D-Galactose 1-phosphate. ATP + alpha-D-Galactose <=> ADP + alpha-D-Galactose 1-phosphate (R01092, EC 2.7.1.6). Catalysed by galactokinase: galK (C7M52_02146).
2. alpha-D-Galactose 1-phosphate <=> UDP-alpha-D-galactose. UDP-glucose + alpha-D-Galactose 1-phosphate <=> D-Glucose 1-phosphate + UDP-alpha-D-galactose (R00955, EC 2.7.7.12). Catalysed by UDPglucose--hexose-1-phosphate uridylyltransferase: galT (C7M52_02145).

Reaction sequence 4
1. UDP-glucose => UDP-glucuronate. UDP-glucose + H2O + 2 NAD+ <=> UDP-glucuronate + 2 NADH + 2 H+ (R00286, EC 1.1.1.22). Catalysed by UDPglucose 6-dehydrogenase: tuaD (C7M52_01284).
2. UDP-glucuronate <=> UDP-D-galacturonate (R01385, EC 5.1.3.6). Catalysed by UDP-glucuronate 4-epimerase: wbgU (C7M52_01285).

Further reactions
* 1,6-Anhydro-N-acetyl-beta-muramate => N-Acetylmuramic acid 6-phosphate. ATP + 1,6-Anhydro-N-acetyl-beta-muramate + H2O <=> ADP + N-Acetylmuramic acid 6-phosphate (R12755, EC 2.7.1.170). Catalysed by anhydro-N-acetylmuramic acid kinase: anmK (C7M52_01565).
* N-Acetyl-D-glucosamine => N-Acetyl-D-glucosamine 6-phosphate. ATP + N-Acetyl-D-glucosamine <=> ADP + N-Acetyl-D-glucosamine 6-phosphate (R01201, EC 2.7.1.59). Catalysed by N-acetylglucosamine kinase: nagK (C7M52_01836).
* D-Fructose 6-phosphate <=> D-Mannose 6-phosphate. D-Mannose 6-phosphate <=> D-Fructose 6-phosphate (R00772, EC 5.3.1.8). Catalysed by mannose-6-phosphate isomerase: manA_2 (C7M52_01535).
* UDP-glucose <=> UDP-alpha-D-galactose (R00291, EC 5.1.3.2). Catalysed by UDP-glucose 4-epimerase: galE (C7M52_00930).
* D-Glucosamine 6-phosphate => D-Fructose 6-phosphate. D-Glucosamine 6-phosphate + H2O <=> D-Fructose 6-phosphate + Ammonia (R00765, EC 3.5.99.6). Catalysed by glucosamine-6-phosphate deaminase: nagB (C7M52_02205).
* UDP-N-acetyl-alpha-D-glucosamine <=> UDP-N-acetyl-D-mannosamine (R00420, EC 5.1.3.14). Catalysed by UDP-N-acetylglucosamine 2-epimerase (non-hydrolysing): wecB (C7M52_03783).
* N-Acetyl-D-mannosamine => N-Acetyl-D-mannosamine 6-phosphate. ATP + N-Acetyl-D-mannosamine <=> ADP + N-Acetyl-D-mannosamine 6-phosphate (R02705, EC 2.7.1.60). Catalysed by N-acylmannosamine kinase: nanK (C7M52_03377).
* N-Acetyl-D-mannosamine 6-phosphate <=> N-Acetyl-D-glucosamine 6-phosphate. N-Acetyl-D-glucosamine 6-phosphate <=> N-Acetyl-D-mannosamine 6-phosphate (R02087, EC 5.1.3.9). Catalysed by N-acylglucosamine-6-phosphate 2-epimerase: nanE2 (C7M52_03378).
* N-Acetyl-D-glucosamine 6-phosphate => D-Glucosamine 6-phosphate. N-Acetyl-D-glucosamine 6-phosphate + H2O <=> D-Glucosamine 6-phosphate + Acetate (R02059, EC 3.5.1.25). Catalysed by N-acetylglucosamine-6-phosphate deacetylase: nagA_1 (C7M52_02206).
* N-Acetyl-D-glucosamine => N-Acetyl-D-glucosamine 6-phosphate. Protein N(pi)-phospho-L-histidine + N-Acetyl-D-glucosamine <=> Protein histidine + N-Acetyl-D-glucosamine 6-phosphate (R05199, EC 2.7.1.193). Catalysed by sugar PTS system EIIA component: crr (C7M52_00595); N-acetylglucosamine PTS system EIICBA or EIICB component: nagE (C7M52_02204).
* Chitobiose => N-Acetyl-D-glucosamine. Chitobiose + H2O <=> 2 N-Acetyl-D-glucosamine (R00022, EC 3.2.1.52). Catalysed by beta-N-acetylhexosaminidase: nagZ (C7M52_01844); hexosaminidase: exo_I (C7M52_01544), chb (C7M52_02200).
* N-Acetylmuramic acid 6-phosphate <=> N-Acetyl-D-glucosamine 6-phosphate. (R)-Lactate + N-Acetyl-D-glucosamine 6-phosphate <=> N-Acetylmuramic acid 6-phosphate + H2O (R08555, EC 4.2.1.126). Catalysed by N-acetylmuramic acid 6-phosphate etherase: murQ (C7M52_03943).
* N-Acetylmuramate => N-Acetylmuramic acid 6-phosphate. N-Acetylmuramate + Protein N(pi)-phospho-L-histidine <=> N-Acetylmuramic acid 6-phosphate + Protein histidine (R08559, EC 2.7.1.192). Catalysed by sugar PTS system EIIA component: crr.
* alpha-D-Glucose 6-phosphate <=> beta-D-Fructose 6-phosphate (R02740, EC 5.3.1.9). Catalysed by glucose-6-phosphate isomerase: pgi (C7M52_03892).
* alpha-D-Glucose 6-phosphate <=> D-Fructose 6-phosphate (R13199, EC 5.3.1.9). Catalysed by glucose-6-phosphate isomerase: pgi.
* D-Glucose 1-phosphate <=> ADP-glucose. ATP + D-Glucose 1-phosphate <=> Diphosphate + ADP-glucose (R00948, EC 2.7.7.27). Catalysed by glucose-1-phosphate adenylyltransferase: glgC (C7M52_03225).
* D-Glucose 1-phosphate => dTDP-glucose. dTTP + D-Glucose 1-phosphate <=> Diphosphate + dTDP-glucose (R02328, EC 2.7.7.24). Catalysed by glucose-1-phosphate thymidylyltransferase: rffH_1 (C7M52_01074), rffH_2 (C7M52_03786).
* D-Mannose => D-Mannose 6-phosphate. Protein N(pi)-phospho-L-histidine + D-Mannose <=> Protein histidine + D-Mannose 6-phosphate (R02630, EC 2.7.1.191). Catalysed by mannose PTS system EIIA component: manX_2 (C7M52_01529); mannose PTS system EIIAB component: manX_1 (C7M52_01231); mannose PTS system EIIC component: manY (C7M52_01230), sorC_1 (C7M52_01531); mannose PTS system EIID component: manZ_1 (C7M52_01229).
* D-Fructose => D-Fructose 6-phosphate. ATP + D-Fructose <=> ADP + D-Fructose 6-phosphate (R00760, EC 2.7.1.4). Catalysed by fructokinase: mak_1 (C7M52_02379), mak_2 (C7M52_03997).
* D-Glucose => alpha-D-Glucose 6-phosphate. Protein N(pi)-phospho-L-histidine + D-Glucose <=> Protein histidine + alpha-D-Glucose 6-phosphate (R02738, EC 2.7.1.199). Catalysed by sugar PTS system EIIA component: crr; glucose PTS system EIICB or EIICBA component: ptsG_1 (C7M52_01857); maltose/glucose PTS system EIICB component: malX (C7M52_01344); glucose PTS system EIICBA or EIICB component: ptsG_2 (C7M52_03965).
* N-Acetyl-D-galactosamine => N-Acetyl-D-galactosamine 6-phosphate. N-Acetyl-D-galactosamine + Protein N(pi)-phospho-L-histidine <=> N-Acetyl-D-galactosamine 6-phosphate + Protein histidine (R08366, EC 2.7.1.-). Catalysed by N-acetylgalactosamine PTS system EIIA component: manX_4 (C7M52_03969); N-acetylgalactosamine PTS system EIIB component: sorB_3 (C7M52_03972); N-acetylgalactosamine PTS system EIIC component: agaC_2 (C7M52_03971); N-acetylgalactosamine PTS system EIID component: manZ_4 (C7M52_03970).
* N-Acetyl-D-galactosamine 6-phosphate => D-Galactosamine 6-phosphate. N-Acetyl-D-galactosamine 6-phosphate + H2O <=> D-Galactosamine 6-phosphate + Acetate (R05168, EC 3.5.1.-). Catalysed by N-acetylgalactosamine-6-phosphate deacetylase: nagA_2 (C7M52_03968).
* D-Galactosamine => D-Galactosamine 6-phosphate. D-Galactosamine + Protein N(pi)-phospho-L-histidine <=> D-Galactosamine 6-phosphate + Protein histidine (R08367, EC 2.7.1.-). Catalysed by N-acetylgalactosamine PTS system EIIA component: manX_4.

Compounds on the reference map, across all species
UDP-glucose; D-Glucose; UDP-N-acetyl-alpha-D-glucosamine; UDP-alpha-D-galactose; D-Fructose 6-phosphate; D-Fructose; GDP-mannose; D-Glucose 1-phosphate; N-Acetyl-D-glucosamine; D-Mannose; UDP-glucuronate; D-Xylose; UDP-D-xylose; D-Glucuronate; UDP-N-acetyl-D-galactosamine; D-Arabinose; L-Arabinose; alpha-D-Glucose; D-Mannose 6-phosphate; GDP-L-fucose; D-Glucosamine; D-Galacturonate; D-Glucosamine 6-phosphate; N-Acetyl-D-glucosamine 6-phosphate; GDP-glucose; alpha-D-Galactose 1-phosphate; Chitin; ADP-glucose; CDP-glucose; UDP-D-galacturonate; D-Mannose 1-phosphate; N-Acetyl-D-mannosamine; alpha-D-Glucose 6-phosphate; Pectin; Chitosan; dTDP-glucose; UDP-L-arabinose; GDP-D-mannuronate; alpha-D-Galactose; L-Fucose; UDP-N-acetylmuramate; N-Acetyl-D-galactosamine; UDP-N-acetyl-D-mannosamine; UDP-apiose; Chitobiose; D-Galactosamine; GDP-L-galactose; 1,4-beta-D-Xylan; Arabinan; N-Acetylmuramate; L-Fucose 1-phosphate; UDP-alpha-D-galactofuranose; alpha-D-Xylose 1-phosphate; beta-L-Arabinose 1-phosphate; 1-Phospho-alpha-D-galacturonate; N-Acetyl-D-mannosamine 6-phosphate; N-Acetyl-alpha-D-glucosamine 1-phosphate; UDP-N-acetyl-3-(1-carboxyvinyl)-D-glucosamine; D-Glucuronate 1-phosphate; D-Glucosaminide; alpha-D-Glucosamine 1-phosphate; N-Acetyl-D-galactosamine 6-phosphate; D-Galactosamine 6-phosphate; UDP-6-sulfoquinovose; GDP-L-gulose; alpha-D-Arabinopyranose 1-phosphate; N-Acetylmuramic acid 6-phosphate; GDP-D-arabinopyranose; N-Acetyl-alpha-D-galactosamine 1-phosphate; UDP-L-arabinofuranose; 1,6-Anhydro-N-acetyl-beta-muramate; N-Acetylmuramic acid alpha-1-phosphate; alpha-D-Galactosamine 1-phosphate

This pathway is Amino sugar and nucleotide sugar metabolism - Mixta theicola.
KEGG pathway mthi00520
Class: Metabolism > Glycan biosynthesis and metabolism

Modules complete in this genome
* UDP-Glc biosynthesis, Glc => UDP-Glc (M00549)
* UDP-Gal biosynthesis, Gal => UDP-Gal (M00554)
* UDP-GlcNAc biosynthesis, prokaryotes, Fru-6P => UDP-GlcNAc (M00909)
* UDP-MurNAc biosynthesis, Fru-6P => UDP-MurNAc (M00995)
* UDP-GlcA/GalA biosynthesis, UDP-Glc => UDP-GlcA => UDP-GalA (M00999)
* UDP-Galf biosynthesis, UDP-Glc => UDP-Galf (M01004)

Related pathways
* Glycolysis / Gluconeogenesis; Pentose and glucuronate interconversions; Fructose and mannose metabolism; Galactose metabolism; Ascorbate and aldarate metabolism; Starch and sucrose metabolism; Streptomycin biosynthesis; Polyketide sugar unit biosynthesis; Acarbose and validamycin biosynthesis; Lipopolysaccharide biosynthesis; Biosynthesis of various nucleotide sugars; Peptidoglycan biosynthesis
